Glycine, serine and threonine metabolism - Acetobacter pasteurianus IFO 3283-07
KEGG pathway apu00260
Organism: Acetobacter pasteurianus IFO 3283-07 (Prokaryotes > Bacteria > Alphaproteobacteria > Acetobacter)
Derived from the reference map by orthology, which does not show that the pathway is active here.
Class: Metabolism > Amino acid metabolism

Serine is derived from 3-phospho-D-glycerate, an intermediate of glycolysis, and glycine is derived from serine. Threonine is an essential amino acid, which animals cannot synthesize. In bacteria and plants, threonine is derived from aspartate.

[Threonine biosynthesis, aspartate => homoserine => threonine (module M00018, complete in this genome)]
(1) L-Aspartate => 4-Phospho-L-aspartate. ATP + L-Aspartate <=> ADP + 4-Phospho-L-aspartate (R00480, EC 2.7.2.4). Catalysed by aspartate kinase: APA07_11270.
(2) 4-Phospho-L-aspartate => L-Aspartate 4-semialdehyde. L-Aspartate 4-semialdehyde + Orthophosphate + NADP+ <=> 4-Phospho-L-aspartate + NADPH + H+ (R02291, EC 1.2.1.11). Catalysed by aspartate-semialdehyde dehydrogenase: APA07_00300.
(3) L-Aspartate 4-semialdehyde <=> L-Homoserine. L-Homoserine + NAD+ <=> L-Aspartate 4-semialdehyde + NADH + H+ (R01773, EC 1.1.1.3). Catalysed by homoserine dehydrogenase: APA07_21340. Alternatively: L-Homoserine + NADP+ <=> L-Aspartate 4-semialdehyde + NADPH + H+ (R01775, EC 1.1.1.3). Catalysed by homoserine dehydrogenase: APA07_21340.
(4) L-Homoserine => O-Phospho-L-homoserine. ATP + L-Homoserine <=> ADP + O-Phospho-L-homoserine (R01771, EC 2.7.1.39). Catalysed by homoserine kinase type II: APA07_19760.
(5) O-Phospho-L-homoserine => L-Threonine. O-Phospho-L-homoserine + H2O <=> L-Threonine + Orthophosphate (R01466, EC 4.2.3.1). Catalysed by threonine synthase: APA07_16770.

[Serine biosynthesis, glycerate-3P => serine (module M00020, complete in this genome)]
(1) 3-Phospho-D-glycerate <=> 3-Phosphonooxypyruvate. 3-Phospho-D-glycerate + NAD+ <=> 3-Phosphonooxypyruvate + NADH + H+ (R01513, EC 1.1.1.95). Catalysed by D-3-phosphoglycerate dehydrogenase / 2-oxoglutarate reductase: APA07_11910.
(2) 3-Phosphonooxypyruvate <=> O-Phospho-L-serine. O-Phospho-L-serine + 2-Oxoglutarate <=> 3-Phosphonooxypyruvate + L-Glutamate (R04173, EC 2.6.1.52). Catalysed by phosphoserine aminotransferase: APA07_00230.
(3) O-Phospho-L-serine => L-Serine. O-Phospho-L-serine + H2O <=> L-Serine + Orthophosphate (R00582, EC 3.1.3.3). Catalysed by phosphoserine phosphatase: APA07_19290.

[Glycine cleavage system (module M00621, complete in this genome)]
(1) Glycine + Lipoylprotein <=> [Protein]-S8-aminomethyldihydrolipoyllysine + CO2 (R03425, EC 1.4.4.2). Catalysed by glycine cleavage system P protein (glycine dehydrogenase): APA07_24220.
(2) [Protein]-S8-aminomethyldihydrolipoyllysine + Tetrahydrofolate <=> Dihydrolipoylprotein + 5,10-Methylenetetrahydrofolate + Ammonia (R04125, EC 2.1.2.10). Catalysed by glycine cleavage system T protein (aminomethyltransferase): APA07_24240.
(3) Dihydrolipoylprotein => Lipoylprotein. Dihydrolipoylprotein + NAD+ <=> Lipoylprotein + NADH + H+ (R03815, EC 1.8.1.4). Catalysed by dihydrolipoyl dehydrogenase: APA07_07680, APA07_12150.
(4) From the substrate of step 2: Glycine + Tetrahydrofolate => Ammonia + 5,10-Methylenetetrahydrofolate. Glycine + Tetrahydrofolate + NAD+ <=> 5,10-Methylenetetrahydrofolate + Ammonia + CO2 + NADH + H+ (R01221, EC 1.4.1.27). Catalysed by glycine cleavage system P protein (glycine dehydrogenase): APA07_24220; dihydrolipoyl dehydrogenase: APA07_07680, APA07_12150; glycine cleavage system T protein (aminomethyltransferase): APA07_24240; glycine cleavage system H protein: APA07_24230.

[Further reactions]
- Glycine <=> L-Serine. 5,10-Methylenetetrahydrofolate + Glycine + H2O <=> Tetrahydrofolate + L-Serine (R00945, EC 2.1.2.1). Catalysed by glycine hydroxymethyltransferase: APA07_19360.
- L-Serine => Pyruvate. L-Serine <=> Pyruvate + Ammonia (R00220, EC 4.3.1.19). Catalysed by threonine dehydratase: APA07_09850.
- L-Threonine <=> Glycine. L-Threonine <=> Glycine + Acetaldehyde (R00751, EC 4.1.2.48). Catalysed by threonine aldolase: APA07_03700.
- Glycine => 5-Aminolevulinate. Succinyl-CoA + Glycine <=> 5-Aminolevulinate + CoA + CO2 (R00830, EC 2.3.1.37). Catalysed by 5-aminolevulinate synthase: APA07_00410.
- Glycine <=> L-Allothreonine. L-Allothreonine <=> Glycine + Acetaldehyde (R06171, EC 4.1.2.48). Catalysed by threonine aldolase: APA07_03700.
- L-Allothreonine => L-2-Amino-3-oxobutanoic acid. L-Allothreonine + NADP+ <=> L-2-Amino-3-oxobutanoic acid + NADPH + H+ (R10851, EC 1.1.1.381). Catalysed by 3-hydroxy acid dehydrogenase / malonic semialdehyde reductase: APA07_05540.
- L-Threonine => 2-Oxobutanoate. L-Threonine <=> 2-Oxobutanoate + Ammonia (R00996, EC 4.3.1.19). Catalysed by threonine dehydratase: APA07_09850.
- L-Serine => Phosphatidylserine. CDP-diacylglycerol + L-Serine <=> CMP + Phosphatidylserine (R01800, EC 2.7.8.8). Catalysed by CDP-diacylglycerol---serine O-phosphatidyltransferase: APA07_07820.
- L-Serine => L-Tryptophan. L-Serine + Indoleglycerol phosphate <=> L-Tryptophan + D-Glyceraldehyde 3-phosphate + H2O (R02722, EC 4.2.1.20). Catalysed by tryptophan synthase alpha chain: APA07_03120; tryptophan synthase beta chain: APA07_03110.
- D-Glycerate => 2-Phospho-D-glycerate. D-Glycerate + ATP <=> 2-Phospho-D-glycerate + ADP (R08572, EC 2.7.1.165). Catalysed by glycerate 2-kinase: APA07_00840, APA07_05700.
- 2-Phospho-D-glycerate <=> 3-Phospho-D-glycerate (R01518, EC 5.4.2.12). Catalysed by 2,3-bisphosphoglycerate-independent phosphoglycerate mutase: APA07_09840.

[Compounds on the reference map, across all species]
CO2; Ammonia; Pyruvate; Glycine; Glyoxylate; L-Aspartate; L-Serine; L-Tryptophan; L-Cysteine; Tetrahydrofolate; 2-Oxobutanoate; Choline; 5,10-Methylenetetrahydrofolate; Hydroxypyruvate; L-Threonine; 3-Phospho-D-glycerate; Sarcosine; D-Glycerate; L-Homoserine; Creatine; 5-Aminolevulinate; L-Aspartate 4-semialdehyde; Methylglyoxal; Betaine aldehyde; Guanidinoacetate; 2-Phospho-D-glycerate; Betaine; D-Serine; 1,3-Diaminopropane; O-Phospho-L-serine; N,N-Dimethylglycine; O-Phospho-L-homoserine; [Protein]-S8-aminomethyldihydrolipoyllysine; Aminoacetone; Lipoylprotein; L-Cystathionine; Phosphatidylserine; Dihydrolipoylprotein; 4-Phospho-L-aspartate; (R)-1-Aminopropan-2-ol; 3-Phosphonooxypyruvate; L-2,4-Diaminobutanoate; L-2-Amino-3-oxobutanoic acid; L-Allothreonine; Ectoine; N(gamma)-Acetyldiaminobutyrate; 5-Hydroxyectoine; N(alpha)-Acetyl-L-2,4-diaminobutyrate

[Modules complete in this genome]
- Serine biosynthesis, glycerate-3P => serine (M00020)
- Threonine biosynthesis, aspartate => homoserine => threonine (M00018)
- Glycine cleavage system (M00621)

[Related pathways]
- Glycolysis / Gluconeogenesis; Citrate cycle (TCA cycle); Purine metabolism; Alanine, aspartate and glutamate metabolism; Cysteine and methionine metabolism; Valine, leucine and isoleucine biosynthesis; Lysine biosynthesis; Arginine and proline metabolism; Cyanoamino acid metabolism; D-Amino acid metabolism; Glycerophospholipid metabolism; Sphingolipid metabolism; Pyruvate metabolism; Glyoxylate and dicarboxylate metabolism; Propanoate metabolism; Methane metabolism; Porphyrin metabolism; Sulfur metabolism
